One subsystem of AGORA2 Proteus vulgaris FDAARGOS 366, a genome-scale metabolic model of Proteus vulgaris FDAARGOS 366, version 2.01: 6 reactions and 14 genes.
Reactions are grouped by the subsystem they have in other AGORA2 strains.

reaction | equation | compartment | EC | gene rule | PMID
Formate Dehydrogenase | Formate + Nicotinamide adenine dinucleotide → Carbon dioxide + Nicotinamide adenine dinucleotide - reduced | cytoplasm | 1.2.1.2 | Proteus_vulgaris_FDAARGOS_366__.RAST.CDS.918 or Proteus_vulgaris_FDAARGOS_366__.RAST.CDS.819 or Proteus_vulgaris_FDAARGOS_366__.RAST.CDS.818 or Proteus_vulgaris_FDAARGOS_366__.RAST.CDS.821 or Proteus_vulgaris_FDAARGOS_366__.RAST.CDS.916 or Proteus_vulgaris_FDAARGOS_366__.RAST.CDS.820 or Proteus_vulgaris_FDAARGOS_366__.RAST.CDS.3320 or Proteus_vulgaris_FDAARGOS_366__.RAST.CDS.917 or Proteus_vulgaris_FDAARGOS_366__.RAST.CDS.817 | -
Glyoxylate synthase, reversible | Coenzyme A + proton + L-malate ⇌ Acetyl-CoA + glyoxylate + Water | cytoplasm | 2.3.3.9 | Proteus_vulgaris_FDAARGOS_366__.RAST.CDS.1140 | -
Glyoxylate Oxidase | glyoxylate + Water + Nicotinamide adenine dinucleotide → 2 proton + Nicotinamide adenine dinucleotide - reduced + oxalate(2-) | cytoplasm | - | Proteus_vulgaris_FDAARGOS_366__.RAST.CDS.1688 | -
Glycolate dehydrogenase (NAD) | glyoxylate + proton + Nicotinamide adenine dinucleotide - reduced → glycolate + Nicotinamide adenine dinucleotide | cytoplasm | 1.1.1.26 | (Proteus_vulgaris_FDAARGOS_366__.RAST.CDS.1801 or Proteus_vulgaris_FDAARGOS_366__.RAST.CDS.2380) and (Proteus_vulgaris_FDAARGOS_366__.RAST.CDS.2380 or Proteus_vulgaris_FDAARGOS_366__.RAST.CDS.1801) | -
Glycolate Dehydrogenase (NADP) | glyoxylate + proton + Nicotinamide adenine dinucleotide phosphate - reduced → glycolate + Nicotinamide adenine dinucleotide phosphate | cytoplasm | 1.1.1.79 | (Proteus_vulgaris_FDAARGOS_366__.RAST.CDS.2380 or Proteus_vulgaris_FDAARGOS_366__.RAST.CDS.1801) and (Proteus_vulgaris_FDAARGOS_366__.RAST.CDS.1801 or Proteus_vulgaris_FDAARGOS_366__.RAST.CDS.2380) | -
Phosphoglycolate Phosphatase | 2-phosphonatoglycolate(3-) + Water → glycolate + hydrogenphosphate | cytoplasm | 3.1.3.18 | Proteus_vulgaris_FDAARGOS_366__.RAST.CDS.870 | -

Subsystem: Glyoxylate and dicarboxylate metabolism